Pantothenate and CoA biosynthesis - Thermosynechococcus sichuanensis
KEGG pathway tsq00770
Organism: Thermosynechococcus sichuanensis (Prokaryotes > Bacteria > Cyanobacteriota > Thermosynechococcus)
Projected from a reference pathway through KEGG orthologs, so not all of it need apply to this organism.
Only part of this genome's gene assignments is listed here.
Class: Metabolism > Metabolism of cofactors and vitamins

Reactions:
3-Methyl-2-oxobutanoic acid => 2-Dehydropantoate. 5,10-Methylenetetrahydrofolate + 3-Methyl-2-oxobutanoic acid + H2O <=> Tetrahydrofolate + 2-Dehydropantoate (R01226, EC 2.1.2.11). Catalysed by 3-methyl-2-oxobutanoate hydroxymethyltransferase: panB (D3A95_02550).
Pantetheine 4'-phosphate <=> Dephospho-CoA. ATP + Pantetheine 4'-phosphate <=> Diphosphate + Dephospho-CoA (R03035, EC 2.7.7.3). Catalysed by pantetheine-phosphate adenylyltransferase: coaD (D3A95_01570).
(R)-Pantoate + beta-Alanine => Pantothenate. ATP + (R)-Pantoate + beta-Alanine <=> AMP + Diphosphate + Pantothenate (R02473, EC 6.3.2.1). Catalysed by pantoate ligase / CMP/dCMP kinase: D3A95_02455.
Pyruvate => (S)-2-Acetolactate. (S)-2-Acetolactate + CO2 <=> 2 Pyruvate (R00226, EC 2.2.1.6). Catalysed by acetolactate synthase I/II/III large subunit: D3A95_10945, ilvB (D3A95_12225); acetolactate synthase I/III small subunit: ilvN (D3A95_04075).
(S)-2-Acetolactate => (R)-2,3-Dihydroxy-3-methylbutanoate. (R)-2,3-Dihydroxy-3-methylbutanoate + NADP+ <=> (S)-2-Acetolactate + NADPH + H+ (R04439, EC 1.1.1.86). Catalysed by ketol-acid reductoisomerase: ilvC (D3A95_07660).
(R)-2,3-Dihydroxy-3-methylbutanoate => 3-Methyl-2-oxobutanoic acid. (R)-2,3-Dihydroxy-3-methylbutanoate <=> 3-Methyl-2-oxobutanoic acid + H2O (R04441, EC 4.2.1.9). Catalysed by dihydroxy-acid dehydratase: ilvD (D3A95_00595).

Modules complete in this genome:
Valine/isoleucine biosynthesis, pyruvate => valine / 2-oxobutanoate => isoleucine (M00019)
Coenzyme A biosynthesis, pantothenate => CoA (M00120)
